# Propanoate metabolism - Sporosarcina sp. P33
KEGG pathway spor00640
Organism: Sporosarcina sp. P33 (Prokaryotes > Bacteria > Bacilli > Sporosarcina)
Derived from the reference map by orthology, which does not show that the pathway is active here.
Class: Metabolism > Carbohydrate metabolism

Propanoyl-CoA metabolism, propanoyl-CoA => succinyl-CoA (module M00741, partly present):
Step 1: Propanoyl-CoA => (S)-Methylmalonyl-CoA. ATP + Propanoyl-CoA + HCO3- <=> ADP + Orthophosphate + (S)-Methylmalonyl-CoA (R01859, EC 6.4.1.3). Catalysed by propionyl-CoA carboxylase beta subunit: SporoP33_00490.
Step 2: (S)-Methylmalonyl-CoA <=> (R)-Methylmalonyl-CoA. (R)-Methylmalonyl-CoA <=> (S)-Methylmalonyl-CoA (R02765, EC 5.1.99.1). Catalysed by methylmalonyl-CoA/ethylmalonyl-CoA epimerase: SporoP33_00485.
Step 3: (R)-Methylmalonyl-CoA <=> Succinyl-CoA (R00833, EC 5.4.99.2). Catalysed by methylmalonyl-CoA mutase: SporoP33_00460, SporoP33_00465.

Further reactions:
  Propanoyl-CoA <=> Propenoyl-CoA. Electron-transferring flavoprotein + Propanoyl-CoA <=> Reduced electron-transferring flavoprotein + Propenoyl-CoA (R04432, EC 1.3.8.1). Catalysed by butyryl-CoA dehydrogenase: SporoP33_11380.
  3-Oxopropanoate => Acetyl-CoA. 3-Oxopropanoate + CoA + NAD+ <=> Acetyl-CoA + CO2 + NADH + H+ (R00705, EC 1.2.1.18, 1.2.1.27). Catalysed by malonate-semialdehyde dehydrogenase (acetylating) / methylmalonate-semialdehyde dehydrogenase: SporoP33_05795, SporoP33_12145, SporoP33_12155.
  3-Oxopropanoate => Acetyl-CoA. 3-Oxopropanoate + CoA + NADP+ <=> Acetyl-CoA + CO2 + NADPH + H+ (R00706, EC 1.2.1.18). Catalysed by malonate-semialdehyde dehydrogenase (acetylating) / methylmalonate-semialdehyde dehydrogenase: SporoP33_05795, SporoP33_12145, SporoP33_12155.
  Oxaloacetate + Propanoyl-CoA <=> 2-Methylcitrate. 2-Methylcitrate + CoA <=> Propanoyl-CoA + Oxaloacetate + H2O (R00931, EC 2.3.3.5). Catalysed by 2-methylcitrate synthase: SporoP33_02265.
  2-Methyl-trans-aconitate <=> (Z)-But-2-ene-1,2,3-tricarboxylate (R11264, EC 5.3.3.-). Catalysed by 2-methylaconitate isomerase: SporoP33_06540.
  (Z)-But-2-ene-1,2,3-tricarboxylate <=> (2S,3R)-3-Hydroxybutane-1,2,3-tricarboxylate. (2S,3R)-3-Hydroxybutane-1,2,3-tricarboxylate <=> (Z)-But-2-ene-1,2,3-tricarboxylate + H2O (R04425, EC 4.2.1.99). Catalysed by aconitate hydratase A / 2-methylisocitrate dehydratase: SporoP33_00715, SporoP33_06535.
  (2S,3R)-3-Hydroxybutane-1,2,3-tricarboxylate <=> Succinate. (2S,3R)-3-Hydroxybutane-1,2,3-tricarboxylate <=> Pyruvate + Succinate (R00409, EC 4.1.3.30). Catalysed by isocitrate/methylisocitrate lyase: SporoP33_12580; methylisocitrate lyase: SporoP33_06545.
  Propanoyl-CoA <=> Propionyladenylate. Propionyladenylate + CoA <=> AMP + Propanoyl-CoA (R00926, EC 6.2.1.1). Catalysed by acetyl-CoA synthetase: SporoP33_02375.
  Propionyladenylate <=> Propanoate. ATP + Propanoate <=> Diphosphate + Propionyladenylate (R01354, EC 6.2.1.1). Catalysed by acetyl-CoA synthetase: SporoP33_02375.
  Propanoate <=> Propanoyl-CoA. ATP + Propanoate + CoA <=> ADP + Orthophosphate + Propanoyl-CoA (R00920, EC 6.2.1.13). Catalysed by acetate---CoA ligase (ADP-forming): SporoP33_00750.
  Propanoyl phosphate <=> Propanoyl-CoA. Propanoyl-CoA + Orthophosphate <=> Propanoyl phosphate + CoA (R00921, EC 2.3.1.8). Catalysed by phosphate acetyltransferase: eutD (SporoP33_11215); putative phosphotransacetylase: SporoP33_08450.
  Thiamin diphosphate + 2-Oxobutanoate => 2-(alpha-Hydroxypropyl)thiamine diphosphate. 2-Oxobutanoate + Thiamin diphosphate <=> 2-(alpha-Hydroxypropyl)thiamine diphosphate + CO2 (R10996, EC 1.2.4.4). Catalysed by 2-oxoisovalerate dehydrogenase E1 component subunit alpha: SporoP33_00445; 2-oxoisovalerate dehydrogenase E1 component subunit beta: SporoP33_00450.
  2-(alpha-Hydroxypropyl)thiamine diphosphate + Enzyme N6-(lipoyl)lysine <=> Enzyme N6-(S-propyldihydrolipoyl)lysine + Thiamin diphosphate (R10997, EC 1.2.4.4). Catalysed by 2-oxoisovalerate dehydrogenase E1 component subunit alpha: SporoP33_00445; 2-oxoisovalerate dehydrogenase E1 component subunit beta: SporoP33_00450.
  Enzyme N6-(S-propyldihydrolipoyl)lysine => Enzyme N6-(dihydrolipoyl)lysine + Propanoyl-CoA. Propanoyl-CoA + Enzyme N6-(dihydrolipoyl)lysine <=> CoA + Enzyme N6-(S-propyldihydrolipoyl)lysine (R10998, EC 2.3.1.168). Catalysed by 2-oxoisovalerate dehydrogenase E2 component (dihydrolipoyl transacylase): SporoP33_00455.
  Enzyme N6-(dihydrolipoyl)lysine => Enzyme N6-(lipoyl)lysine. Enzyme N6-(dihydrolipoyl)lysine + NAD+ <=> Enzyme N6-(lipoyl)lysine + NADH + H+ (R07618, EC 1.8.1.4). Catalysed by dihydrolipoyl dehydrogenase: SporoP33_00440, SporoP33_01085, SporoP33_13570.
  Propanoate <=> Propanoyl phosphate. ATP + Propanoate <=> ADP + Propanoyl phosphate (R01353, EC 2.7.2.1). Catalysed by acetate kinase: SporoP33_02345.
  Propenoyl-CoA => Propanoyl-CoA. Propanoyl-CoA + NADP+ <=> Propenoyl-CoA + NADPH + H+ (R00919, EC 1.3.1.-). Catalysed by acrylyl-CoA reductase (NADPH): SporoP33_05815, SporoP33_07435.
  Acetyl-CoA => Malonyl-CoA. ATP + Acetyl-CoA + HCO3- <=> ADP + Orthophosphate + Malonyl-CoA (R00742, EC 6.4.1.2). Catalysed by acetyl-CoA carboxylase, biotin carboxylase subunit: SporoP33_00355; acetyl-CoA carboxylase carboxyl transferase subunit alpha: SporoP33_02290; acetyl-CoA carboxylase carboxyl transferase subunit beta: SporoP33_02295; acetyl-CoA carboxylase biotin carboxyl carrier protein: SporoP33_00350, SporoP33_13790.
  (S)-Methylmalonate semialdehyde => Propanoyl-CoA. (S)-Methylmalonate semialdehyde + CoA + NAD+ <=> Propanoyl-CoA + CO2 + NADH + H+ (R00935, EC 1.2.1.27). Catalysed by malonate-semialdehyde dehydrogenase (acetylating) / methylmalonate-semialdehyde dehydrogenase: SporoP33_05795, SporoP33_12145, SporoP33_12155.
  Succinate <=> Succinyl-CoA. ATP + Succinate + CoA <=> ADP + Orthophosphate + Succinyl-CoA (R00405, EC 6.2.1.5). Catalysed by succinyl-CoA synthetase alpha subunit: SporoP33_14200; succinyl-CoA synthetase beta subunit: sucC (SporoP33_14195).
  Glycerone phosphate => Methylglyoxal. Glycerone phosphate <=> Methylglyoxal + Orthophosphate (R01016, EC 4.2.3.3). Catalysed by methylglyoxal synthase: SporoP33_05015.
  (S)-Lactaldehyde <=> Methylglyoxal. (S)-Lactaldehyde + NADP+ <=> Methylglyoxal + NADPH + H+ (R02260, EC 1.1.1.283). Catalysed by methylglyoxal/glyoxal reductase: SporoP33_05080.

Modules complete in this genome:
  Dimethylsulfoniopropionate (DMSP) degradation, cleavage pathway, DMSP => propionyl-CoA (M00993)
